Cell wall organisation > hemicellulose > heteromannan > biosynthesis > mannan biosynthesis accessory protein
Punica granatum, MapMan bin assignment (PLAZA 5.0)

Identifier: 21.2.3.1.2
Parent bin: Cell wall organisation > hemicellulose > heteromannan > biosynthesis

Genes assigned to this bin (3):
- PGR142G3279
- PGR102G3366
- PGR031G3136
